A KEGG organism pathway
Organism: Planococcus plakortidis (Prokaryotes > Bacteria > Bacilli > Planococcus)
Projected from a reference pathway through KEGG orthologs, so not all of it need apply to this organism.

## Reaction sequence 1
1. alpha-D-Glucose => alpha-D-Glucose 6-phosphate. ATP + alpha-D-Glucose <=> ADP + alpha-D-Glucose 6-phosphate (R01786, EC 2.7.1.2). Catalysed by glucokinase: BBI15_00095.
2. alpha-D-Glucose 6-phosphate <=> D-Fructose 6-phosphate (R13199, EC 5.3.1.9). Catalysed by glucose-6-phosphate isomerase: BBI15_00125.
3. D-Fructose 6-phosphate => D-Fructose 1,6-bisphosphate. ATP + D-Fructose 6-phosphate <=> ADP + D-Fructose 1,6-bisphosphate (R00756, EC 2.7.1.11). Catalysed by 6-phosphofructokinase 1: BBI15_02265.
4. D-Fructose 1,6-bisphosphate <=> Glycerone phosphate + D-Glyceraldehyde 3-phosphate (R01068, EC 4.1.2.13). Catalysed by fructose-bisphosphate aldolase, class I: BBI15_16040; fructose-bisphosphate aldolase, class II: BBI15_08295.
5. Glycerone phosphate <=> D-Glyceraldehyde 3-phosphate. D-Glyceraldehyde 3-phosphate <=> Glycerone phosphate (R01015, EC 5.3.1.1). Catalysed by triosephosphate isomerase (TIM): BBI15_01310.
6. D-Glyceraldehyde 3-phosphate <=> 3-Phospho-D-glyceroyl phosphate. D-Glyceraldehyde 3-phosphate + Orthophosphate + NAD+ <=> 3-Phospho-D-glyceroyl phosphate + NADH + H+ (R01061, EC 1.2.1.12, 1.2.1.59). Catalysed by glyceraldehyde 3-phosphate dehydrogenase (phosphorylating): BBI15_01300, BBI15_10730; glyceraldehyde-3-phosphate dehydrogenase (NAD(P)+) (phosphorylating): BBI15_02340. Alternatively: D-Glyceraldehyde 3-phosphate + Orthophosphate + NADP+ <=> 3-Phospho-D-glyceroyl phosphate + NADPH + H+ (R01063, EC 1.2.1.59). Catalysed by glyceraldehyde-3-phosphate dehydrogenase (NAD(P)+) (phosphorylating): BBI15_02340.
7. 3-Phospho-D-glyceroyl phosphate <=> 3-Phospho-D-glycerate. ATP + 3-Phospho-D-glycerate <=> ADP + 3-Phospho-D-glyceroyl phosphate (R01512, EC 2.7.2.3). Catalysed by phosphoglycerate kinase: BBI15_01305.
8. 3-Phospho-D-glycerate <=> 2-Phospho-D-glycerate. 2-Phospho-D-glycerate <=> 3-Phospho-D-glycerate (R01518, EC 5.4.2.11, 5.4.2.12). Catalysed by 2,3-bisphosphoglycerate-dependent phosphoglycerate mutase: BBI15_06745; 2,3-bisphosphoglycerate-independent phosphoglycerate mutase: BBI15_01315.
9. 2-Phospho-D-glycerate <=> Phosphoenolpyruvate. 2-Phospho-D-glycerate <=> Phosphoenolpyruvate + H2O (R00658, EC 4.2.1.11). Catalysed by enolase 1/2/3: BBI15_01320.
10. Phosphoenolpyruvate => Pyruvate. ATP + Pyruvate <=> ADP + Phosphoenolpyruvate (R00200, EC 2.7.1.40). Catalysed by pyruvate kinase: BBI15_02270.

## Reaction sequence 2
1. Oxaloacetate => Phosphoenolpyruvate. ATP + Oxaloacetate <=> ADP + Phosphoenolpyruvate + CO2 (R00341, EC 4.1.1.49). Catalysed by phosphoenolpyruvate carboxykinase (ATP): BBI15_01890.
2. Phosphoenolpyruvate <=> 2-Phospho-D-glycerate. Reaction R00658 (BBI15_01320), as in step 9 of reaction sequence 1.
3. 2-Phospho-D-glycerate <=> 3-Phospho-D-glycerate. Reaction R01518 (BBI15_06745, BBI15_01315), as in step 8 of reaction sequence 1.
4. 3-Phospho-D-glycerate <=> 3-Phospho-D-glyceroyl phosphate. Reaction R01512 (BBI15_01305), as in step 7 of reaction sequence 1.
5. 3-Phospho-D-glyceroyl phosphate <=> D-Glyceraldehyde 3-phosphate. Reaction R01061 (BBI15_01300, BBI15_10730, BBI15_02340), as in step 6 of reaction sequence 1. Alternatively: Reaction R01063 (BBI15_02340), as in step 6 of reaction sequence 1.
6. D-Glyceraldehyde 3-phosphate <=> Glycerone phosphate. Reaction R01015 (BBI15_01310), as in step 5 of reaction sequence 1.
7. Glycerone phosphate + D-Glyceraldehyde 3-phosphate <=> D-Fructose 1,6-bisphosphate. Reaction R01068 (BBI15_16040, BBI15_08295), as in step 4 of reaction sequence 1.
8. D-Fructose 1,6-bisphosphate => D-Fructose 6-phosphate. D-Fructose 1,6-bisphosphate + H2O <=> D-Fructose 6-phosphate + Orthophosphate (R00762, EC 3.1.3.11). Catalysed by fructose-1,6-bisphosphatase II: BBI15_08280; fructose-1,6-bisphosphatase III: BBI15_10480.

## Reaction sequence 3
1. Pyruvate + Thiamin diphosphate => 2-(alpha-Hydroxyethyl)thiamine diphosphate. Pyruvate + Thiamin diphosphate <=> 2-(alpha-Hydroxyethyl)thiamine diphosphate + CO2 (R00014, EC 1.2.4.1). Catalysed by pyruvate dehydrogenase E1 component subunit alpha: BBI15_05895; pyruvate dehydrogenase E1 component subunit beta: BBI15_05890.
2. 2-(alpha-Hydroxyethyl)thiamine diphosphate + Enzyme N6-(lipoyl)lysine <=> [Dihydrolipoyllysine-residue acetyltransferase] S-acetyldihydrolipoyllysine + Thiamin diphosphate (R03270, EC 1.2.4.1). Catalysed by pyruvate dehydrogenase E1 component subunit alpha: BBI15_05895; pyruvate dehydrogenase E1 component subunit beta: BBI15_05890.
3. [Dihydrolipoyllysine-residue acetyltransferase] S-acetyldihydrolipoyllysine <=> Acetyl-CoA + Enzyme N6-(dihydrolipoyl)lysine. Acetyl-CoA + Enzyme N6-(dihydrolipoyl)lysine <=> CoA + [Dihydrolipoyllysine-residue acetyltransferase] S-acetyldihydrolipoyllysine (R02569, EC 2.3.1.12). Catalysed by pyruvate dehydrogenase E2 component (dihydrolipoyllysine-residue acetyltransferase): BBI15_05885.
* Alternative to steps 1-3: Pyruvate => Acetyl-CoA. Pyruvate + CoA + NAD+ <=> Acetyl-CoA + CO2 + NADH + H+ (R00209, EC 1.2.1.104). Catalysed by pyruvate dehydrogenase E1 component subunit alpha: BBI15_05895; pyruvate dehydrogenase E1 component subunit beta: BBI15_05890; dihydrolipoyl dehydrogenase: BBI15_03485, BBI15_05880, BBI15_10750; pyruvate dehydrogenase E2 component (dihydrolipoyllysine-residue acetyltransferase): BBI15_05885.
4. Enzyme N6-(dihydrolipoyl)lysine <=> Enzyme N6-(lipoyl)lysine. Enzyme N6-(dihydrolipoyl)lysine + NAD+ <=> Enzyme N6-(lipoyl)lysine + NADH + H+ (R07618, EC 1.8.1.4). Catalysed by dihydrolipoyl dehydrogenase: BBI15_03485, BBI15_05880, BBI15_10750.

## Further reactions
* beta-D-Glucose => beta-D-Glucose 6-phosphate. ATP + beta-D-Glucose <=> ADP + beta-D-Glucose 6-phosphate (R01600, EC 2.7.1.2). Catalysed by glucokinase: BBI15_00095.
* alpha-D-Glucose 6-phosphate <=> beta-D-Glucose 6-phosphate (R02739, EC 5.3.1.9). Catalysed by glucose-6-phosphate isomerase: BBI15_00125.
* alpha-D-Glucose 6-phosphate <=> beta-D-Fructose 6-phosphate (R02740, EC 5.3.1.9). Catalysed by glucose-6-phosphate isomerase: BBI15_00125.
* Acetate => Acetyl-CoA. ATP + Acetate + CoA <=> AMP + Diphosphate + Acetyl-CoA (R00235, EC 6.2.1.1). Catalysed by acetyl-CoA synthetase: BBI15_02085, BBI15_02150, BBI15_08775.
* Acetaldehyde <=> Acetate. Acetaldehyde + NAD+ + H2O <=> Acetate + NADH + H+ (R00710, EC 1.2.1.3). Catalysed by aldehyde dehydrogenase (NAD+): BBI15_00220.
* Acetaldehyde <=> Acetate. Acetaldehyde + NADP+ + H2O <=> Acetate + NADPH + H+ (R00711, EC 1.2.1.-). Catalysed by aldehyde dehydrogenase: BBI15_09520.
* Ethanol <=> Acetaldehyde. Ethanol + NAD+ <=> Acetaldehyde + NADH + H+ (R00754, EC 1.1.1.1). Catalysed by S-(hydroxymethyl)glutathione dehydrogenase / alcohol dehydrogenase: BBI15_08720.
* D-Glucose 1-phosphate <=> alpha-D-Glucose 6-phosphate (R00959, EC 5.4.2.2). Catalysed by phosphoglucomutase: BBI15_00870.
* D-Glucose => alpha-D-Glucose 6-phosphate. Protein N(pi)-phospho-L-histidine + D-Glucose <=> Protein histidine + alpha-D-Glucose 6-phosphate (R02738, EC 2.7.1.199). Catalysed by glucose PTS system EIICBA or EIICB component: BBI15_15395.

Name of this pathway: Glycolysis / Gluconeogenesis - Planococcus plakortidis
KEGG pathway ppla00010
Class: Metabolism > Carbohydrate metabolism

Glycolysis is the process of converting glucose into pyruvate and generating small amounts of ATP (energy) and NADH (reducing power). It is a central pathway that produces important precursor metabolites: six-carbon compounds of glucose-6P and fructose-6P and three-carbon compounds of glycerone-P, glyceraldehyde-3P, glycerate-3P, phosphoenolpyruvate, and pyruvate. Acetyl-CoA, another important precursor metabolite, is produced by oxidative decarboxylation of pyruvate. When the enzyme genes of this pathway are examined in completely sequenced genomes, the reaction steps of three-carbon compounds from glycerone-P to pyruvate form a conserved core module, which is found in almost all organisms and which sometimes contains operon structures in bacterial genomes. Gluconeogenesis is a synthesis pathway of glucose from noncarbohydrate precursors. It is essentially a reversal of glycolysis with minor variations of alternative paths.

## Modules complete in this genome
* Glycolysis, core module involving three-carbon compounds (M00002)
* Gluconeogenesis, oxaloacetate => fructose-6P (M00003)
* Glycolysis (Embden-Meyerhof pathway), glucose => pyruvate (M00001)
* Pyruvate oxidation, pyruvate => acetyl-CoA (M00307)
